Phosphatidylglycerol biosynthesis in Clohesyomyces aquaticus

Class: Phospholipid metabolism. Proteins placed by automatic annotation (unreviewed entries).

Sub-pathway: phosphatidylglycerol from CDP-diacylglycerol
Step 1 of 2: CDP-diacylglycerol--glycerol-3-phosphate 1-phosphatidyltransferase (EC 2.7.8.5). Genes: BCR34DRAFT_136879 (A0A1Y2A0N3)
  a CDP-1,2-diacyl-sn-glycerol + sn-glycerol 3-phosphate = a 1,2-diacyl-sn-glycero-3-phospho-(1'-sn-glycero-3'-phosphate) + CMP + H(+) [RHEA:12593]
